Translation factors in Candidatus Nitrosarchaeum limnium SFB1

Genome GCA_000204585.1 (Nitrososphaerota); 12 of 21 orthologous groups present.

- SUI1, Translation initiation factor 1 (eIF-1/SUI1) (COG0023): Nlim_0184 (EGG42875.1, 102 aa)
- Efp, Translation elongation factor P (EF-P)/translation initiation factor 5A (eIF-5A) (COG0231): Nlim_0084 (EGG43034.1, 136 aa)
- InfA, Translation initiation factor IF-1 (COG0361): Nlim_0081 (EGG43031.1, 109 aa)
- FusA, Translation elongation factor EF-G, a GTPase (COG0480): Nlim_0344 (EGG42789.1, 730 aa)
- InfB, Translation initiation factor IF-2, a GTPase (COG0532): Nlim_1238 (EGG41868.1, 586 aa)
- SUI2, Translation initiation factor 2, alpha subunit (eIF-2alpha) (COG1093): Nlim_2105 (EGG41291.1, 265 aa)
- GCD7, Translation initiation factor 2, beta subunit (eIF-2beta)/eIF-5 N-terminal domain (COG1601): Nlim_1789 (EGG41330.1, 105 aa)
- TIF6, Translation initiation factor 6 (eIF-6) (COG1976): Nlim_1231 (EGG41997.1, 221 aa)
- EFB1, Translation elongation factor EF-1beta (COG2092): Nlim_0940 (EGG42292.1, 79 aa)
- SelB, Selenocysteine-specific translation elongation factor SelB (COG3276): Nlim_0660 (EGG42479.1, 305 aa)
- TEF1, Translation elongation factor EF-1alpha (GTPase) (COG5256): Nlim_0714 (EGG42533.1, 432 aa)
- GCD11, Translation initiation factor 2, gamma subunit (eIF-2gamma, GTPase) (COG5257): Nlim_2110 (EGG41296.1, 420 aa)
Not found in this genome: TufA (COG0050), Pth (COG0193), PrfA (COG0216), Tsf (COG0264), InfC (COG0290), GCD2 (COG1184), PrfB (COG1186), eRF1 (COG1503), PrfC (COG4108)
